Phosphatidylethanolamine biosynthesis in Beggiatoa leptomitoformis

Class: Phospholipid metabolism. Proteins placed by automatic annotation (unreviewed entries).

Sub-pathway: phosphatidylethanolamine from CDP-diacylglycerol
Step 2 of 2: phosphatidylserine decarboxylase (EC 4.1.1.65). Genes: psd (BLE401_05515, A0A2N9YCL2)
  a 1,2-diacyl-sn-glycero-3-phospho-L-serine + H(+) = a 1,2-diacyl-sn-glycero-3-phosphoethanolamine + CO2 [RHEA:20828]
